UTP and CTP dephosphorylation II

Organism: Beta vulgaris subsp. vulgaris
Source: SugarbeetCyc enzyme list, placed on PMN pathways by enzyme name (computationally predicted pathway/genome database)

Identifier: PWY-7177
Synonyms: pyrimidine nucleotides dephosphorylation
Pathway class: UTP and CTP Dephosphorylation
Evidence in the reference record: computational

Summary (from the reference record of this pathway):
The key enzyme of this pathway is apyrase (EC 3.6.1.5, apyrase). Apyrases are active against both di- and triphosphate nucleotides (NDPs and NTPs) and hydrolyze NTPs to nucleotide monophosphates (NMPs) in two distinct successive phosphate-releasing steps, with NDPs as intermediates. They are widely distributed in eukaryotic cells from yeast [PMID 10409709] to mammals [PMID 9556635], but similar enzymes have also been reported in bacteria [PMID 15576788]. They differ from ATPases, which specifically hydrolyze ATP, by hydrolyzing both ATP and ADP (although the relative rates of ATP and ADP hydrolysis differ depending on the species) [PMID 8611638]. Apyrases can be divided into ecto-apyrases, in which the catalytic domain is outside the cell [PMID 7721538], and endo-apyrases, with the catalytic site inside the cell [PMID 8611638]. Ecto-apyrases participate in neurotransmission, blood platelet aggregation, and pressure regulation. Endo-apyrases are involved in protein glycosylation and sugar level control and in regulation of membrane integrity. Apyrases are well studied in lower [PMID 8703025, 10409709, 12686557] and higher eukaryotes [PMID 9364474, 11985621, 15122917, 16752921], and less so in plants [PMID 8579614, 17434987]. They appear to be absent from bacteria and archaea. Apyrases are involved in many functions, and the pathway may be utilized in different capacities depending on specific cases. One case that has been studied involves protein and lipid glycosylation within the Golgi apparatus. NDP-sugars are synthesized in the cytosol and translocated into the Golgi lumen via specific membrane carriers. After transfer of sugar residues to proteins and lipids by galactosyltransferases, the resulting NDPs is likely hydrolyzed by the apyrases to NMPs. In this way, the NDPs, which are highly inhibitory to galactosyltransferases, do not accumulate in the lumen of the Golgi apparatus. The NMPs then exit the Golgi lumen by exchange with new cytosolic NDP-sugars via an anti-porter [PMID 9204706, 10409709].

Reactions in order:
1. ATP + UTP + L-glutamine + H2O => 2 H+ + ADP + phosphate + CTP + L-glutamate (EC 6.3.4.2; CTPSYN-RXN)
   enzyme: CTP synthetase, encoded by BV4_087430_UTCI, BV5_119220_PEXX, BV5_121470_QMTP, BV3_070030_SIRJ
2. 2 H2O + CTP => 2 H+ + 2 phosphate + CMP (EC 3.6.1.5; RXN-12200)
   no enzyme is linked to this step in the database
3. 2 H2O + UTP => 2 H+ + 2 phosphate + UMP (EC 3.6.1.5; RXN-12199)
   no enzyme is linked to this step in the database

Genes (4): BV4_087430_UTCI, BV5_119220_PEXX, BV5_121470_QMTP, BV3_070030_SIRJ
